Organism: Caenorhabditis elegans

Inferred computationally, by protein orthology, from the curated human pathway; names of forms and residue numbers follow that pathway's proteins.

Steps in order:

(1) Phosphorylation of DCC by Fyn
Equation: 2 ATP [cytosol] + NTN1:DCC oligomer:p-Y397-PTK2:MyrG-p-Y419-SRC,MyrG-p-Y420-FYN [plasma membrane] → NTN1:p-Y1420-DCC oligomer:p-Y397-PTK2:MyrG-p-Y419-SRC,MyrG-p-Y420-FYN [plasma membrane] + 2 ADP [cytosol]
Enzyme or catalyst: NTN1:DCC oligomer:p-Y397-PTK2:MyrG-p-Y419-SRC,MyrG-p-Y420-FYN [plasma membrane], protein tyrosine kinase activity (active unit: FYN (src-1)) (EC 2.7.10.2)
Where:
  NTN1:DCC oligomer:p-Y397-PTK2:MyrG-p-Y419-SRC,MyrG-p-Y420-FYN = complex of NTN1:DCC oligomer:p-Y397-PTK2, MyrG-p-Y419-SRC,MyrG-p-Y420-FYN
  NTN1:DCC oligomer:p-Y397-PTK2 = complex of NTN1:DCC oligomer, p-Y397-PTK2 (kin-32)
  NTN1:DCC oligomer = complex of Homologues of DCC, DCC:NTN1
  Homologues of DCC = any of DCC (C34F6.10), unc-40(26-1447)
  DCC:NTN1 = complex of Homologues of DCC, Ghost homologue of NTN1
  p-Y397-PTK2 (kin-32): with O4'-phospho-L-tyrosine at 397
  MyrG-p-Y419-SRC,MyrG-p-Y420-FYN = any of phospho-MyrG-p-Y419-SRC (src-1), phospho-MyrG-p-Y420-FYN-1 (src-1)
  phospho-MyrG-p-Y419-SRC (src-1): with N-myristoylglycine at 2, O4'-phospho-L-tyrosine at 419
  phospho-MyrG-p-Y420-FYN-1 (src-1): with N-myristoylglycine at 2, O4'-phospho-L-tyrosine at 420
  NTN1:p-Y1420-DCC oligomer:p-Y397-PTK2:MyrG-p-Y419-SRC,MyrG-p-Y420-FYN = complex of MyrG-p-Y419-SRC,MyrG-p-Y420-FYN, NTN1:p-Y1420-DCC oligomer:p-Y397-PTK2
  NTN1:p-Y1420-DCC oligomer:p-Y397-PTK2 = complex of p-Y397-PTK2 (kin-32), NTN1:p-Y1420-DCC oligomer
  NTN1:p-Y1420-DCC oligomer = complex of Ghost homologue of NTN1, 2 Homologues of p-Y1420-DCC
  Homologues of p-Y1420-DCC = any of p-Y1420-DCC (C34F6.10), phospho-unc-40
  p-Y1420-DCC (C34F6.10): with O4'-phospho-L-tyrosine at 1420
  phospho-unc-40: with O4'-phospho-L-tyrosine at 1420
Evidence (PubMed): 15494734, 18253061, 15557120
Followed by: step 2

(2) DCC interacting NCK-1
Equation: NTN1:p-Y1420-DCC oligomer:p-Y397-PTK2:MyrG-p-Y419-SRC,MyrG-p-Y420-FYN [plasma membrane] + nck-1 [cytosol] → NTN1:p-Y1420-DCC oligomer:p-Y397-PTK2:MyrG-p-Y419-SRC,MyrG-p-Y420-FYN:NCK1 [plasma membrane]
Where:
  NTN1:p-Y1420-DCC oligomer:p-Y397-PTK2:MyrG-p-Y419-SRC,MyrG-p-Y420-FYN:NCK1 = complex of NTN1:p-Y1420-DCC oligomer:p-Y397-PTK2:MyrG-p-Y419-SRC,MyrG-p-Y420-FYN, nck-1
Evidence (PubMed): 12149262
Followed by: step 3

(3) RhoGTPase GEF's recruited to DCC
Equation: DOCK1,TRIO [cytosol] + NTN1:p-Y1420-DCC oligomer:p-Y397-PTK2:MyrG-p-Y419-SRC,MyrG-p-Y420-FYN:NCK1 [plasma membrane] → NTN1:p-Y1420-DCC oligomer:p-Y397-PTK2:MyrG-p-Y419-SRC,MyrG-p-Y420-FYN:NCK1:DOCK1,TRIO [plasma membrane]
Where:
  DOCK1,TRIO = any of ced-5, unc-73(1-3097)
  NTN1:p-Y1420-DCC oligomer:p-Y397-PTK2:MyrG-p-Y419-SRC,MyrG-p-Y420-FYN:NCK1:DOCK1,TRIO = complex of DOCK1,TRIO, NTN1:p-Y1420-DCC oligomer:p-Y397-PTK2:MyrG-p-Y419-SRC,MyrG-p-Y420-FYN:NCK1
Evidence (PubMed): 15788770, 18066058, 12149262, 18212043, 11817894
Followed by: step 5, step 4

(4) Activation of Cdc42
Equation: GTP [cytosol] + NTN1:p-Y1420-DCC oligomer:p-Y397-PTK2:MyrG-p-Y419-SRC,MyrG-p-Y420-FYN:NCK1:DOCK1,TRIO [plasma membrane] + CDC42:GDP [cytosol] → GDP [cytosol] + NTN1:p-Y1420-DCC oligomer:p-Y397-PTK2:MyrG-p-Y419-SRC,MyrG-p-Y420-FYN:NCK1:DOCK1,TRIO:CDC42:GTP [plasma membrane]
Enzyme or catalyst: NTN1:p-Y1420-DCC oligomer:p-Y397-PTK2:MyrG-p-Y419-SRC,MyrG-p-Y420-FYN:NCK1:DOCK1,TRIO [plasma membrane], guanyl-nucleotide exchange factor activity (active unit: DOCK1,TRIO)
Where:
  CDC42:GDP = complex of GDP, CDC42 (cdc-42)
  NTN1:p-Y1420-DCC oligomer:p-Y397-PTK2:MyrG-p-Y419-SRC,MyrG-p-Y420-FYN:NCK1:DOCK1,TRIO:CDC42:GTP = complex of CDC42:GTP, NTN1:p-Y1420-DCC oligomer:p-Y397-PTK2:MyrG-p-Y419-SRC,MyrG-p-Y420-FYN:NCK1:DOCK1,TRIO
  CDC42:GTP = complex of CDC42 (cdc-42), GTP
Evidence (PubMed): 15788770, 11817894
Leads on, in another pathway, to: RAC1 and CDC42 activate PAK3; Activation of PAKs by RAC1 and CDC42; RAC1 and CDC42 activate PAK2

(5) Activation of Rac1
Equation: GTP [cytosol] + RAC1:GDP [cytosol] + NTN1:p-Y1420-DCC oligomer:p-Y397-PTK2:MyrG-p-Y419-SRC,MyrG-p-Y420-FYN:NCK1:DOCK1,TRIO [plasma membrane] → GDP [cytosol] + NTN1:p-Y1420-DCC oligomer:p-Y397-PTK2:MyrG-p-Y419-SRC,MyrG-p-Y420-FYN:NCK1:DOCK1,TRIO:RAC1:GTP [plasma membrane]
Enzyme or catalyst: NTN1:p-Y1420-DCC oligomer:p-Y397-PTK2:MyrG-p-Y419-SRC,MyrG-p-Y420-FYN:NCK1:DOCK1,TRIO [plasma membrane], guanyl-nucleotide exchange factor activity (active unit: DOCK1,TRIO)
Where:
  RAC1:GDP = complex of GDP, RAC1 (ced-10)
  NTN1:p-Y1420-DCC oligomer:p-Y397-PTK2:MyrG-p-Y419-SRC,MyrG-p-Y420-FYN:NCK1:DOCK1,TRIO:RAC1:GTP = complex of RAC1:GTP, NTN1:p-Y1420-DCC oligomer:p-Y397-PTK2:MyrG-p-Y419-SRC,MyrG-p-Y420-FYN:NCK1:DOCK1,TRIO
  RAC1:GTP = complex of GTP, RAC1 (ced-10)
Evidence (PubMed): 18066058, 18212043
Leads on, in another pathway, to: RAC1 and CDC42 activate PAK3; Activation of PAKs by RAC1 and CDC42; RAC1 and CDC42 activate PAK2

Genes (9): C34F6.10, cdc-42, ced-10, ced-5, kin-32, nck-1, src-1, unc-40, unc-73

Name of the pathway: DCC mediated attractive signaling
Reactome R-CEL-418885

Part of: Netrin-1 signaling

Evidence (PubMed): 17254765, 12149262, 9950216, 15494733, 15960985, 8861902, 15574733, 11817894, 15557120